MapMan bin: RNA biosynthesis > transcriptional regulation > WRKY transcription factor activity > WRKY-regulatory transcriptional co-factor (VQ)
Species: Oryza brachyantha
Database: MapMan bin assignment (PLAZA 5.0)
Identifier: 15.5.22.2
Parent bin: RNA biosynthesis > transcriptional regulation > WRKY transcription factor activity

Genes assigned to this bin (2):
- LOC102713957 (VQ motif-containing protein 4-like)
- LOC102702474 (VQ motif-containing protein 4-like)
